A KEGG organism pathway
Organism: Salinibacter ruber DSM 13855 (Prokaryotes > Bacteria > Rhodothermota > Salinibacter)
The steps and any description are KEGG's general ones. This genome's genes are matched to them by orthology.

Reactions:
Gangliotriaosylceramide-II3 sulfate => Lactosylceramide sulfate. Gangliotriaosylceramide-II3 sulfate + H2O <=> Lactosylceramide sulfate + N-Acetyl-D-galactosamine (R12963, EC 3.2.1.52). Catalysed by hexosaminidase: chb (SRU_0368).
Globoside => alpha-D-Galactosyl-(1->4)-beta-D-galactosyl-(1->4)-beta-D-glucosyl-(1<->1)-ceramide. alpha-D-Galactosyl-(1->4)-beta-D-galactosyl-(1->4)-beta-D-glucosyl-(1<->1)-ceramide + N-Acetyl-D-galactosamine <=> Globoside + H2O (R04184, EC 3.2.1.52). Catalysed by hexosaminidase: chb.
N-Acetyl-D-galactosaminyl-(N-acetylneuraminyl)-D-galactosyl-D-glucosylceramide => GM3. N-Acetyl-D-galactosaminyl-(N-acetylneuraminyl)-D-galactosyl-D-glucosylceramide + H2O <=> GM3 + N-Acetyl-D-galactosamine (R04586, EC 3.2.1.52). Catalysed by hexosaminidase: chb.
GA2 => Lactosylceramide. GA2 + H2O <=> Lactosylceramide + N-Acetyl-D-galactosamine (R03492, EC 3.2.1.52). Catalysed by hexosaminidase: chb.

This pathway is Sphingolipid metabolism - Salinibacter ruber DSM 13855.
KEGG pathway sru00600
Class: Metabolism > Lipid metabolism
